Reactions with no subsystem in Ectocarpus fasciculatus (part 6 of 13)
Subsystem of 16bestgem Ectocarpus fasciculatus MALE, a genome-scale metabolic model of Ectocarpus fasciculatus. It holds 1063 reactions and 3457 genes.

455. nucleoside-triphosphatase
   H2O + a nucleoside triphosphate -> phosphate + a nucleoside diphosphate + H+  (cytosol)
   Genes: (E_fasciculatus_M_contig62_15743_1) or (E_fasciculatus_M_contig22_7385_1) or (E_fasciculatus_M_contig6_15388_1) or (E_fasciculatus_M_contig140_3434_1) or (E_fasciculatus_M_contig114_1690_1) or (E_fasciculatus_M_contig19_5950_1) or (E_fasciculatus_M_contig2_6420_1) or (E_fasciculatus_M_contig35_11290_1) or (E_fasciculatus_M_contig118_1879_1) or (E_fasciculatus_M_contig36_11515_1) or (E_fasciculatus_M_contig104_968_1) or (E_fasciculatus_M_contig17_4900_1) or (E_fasciculatus_M_contig10_568_1) or (E_fasciculatus_M_contig48_13781_1) or (E_fasciculatus_M_contig34_11094_1) or (E_fasciculatus_M_contig54_14587_1) or (E_fasciculatus_M_contig85_18087_1) or (E_fasciculatus_M_contig110_1468_1) or (E_fasciculatus_M_contig86_18157_1) or (E_fasciculatus_M_contig463_13516_1) or (E_fasciculatus_M_contig183_5553_1) or (E_fasciculatus_M_contig105_1033_1) or (E_fasciculatus_M_contig63_15862_1) or (E_fasciculatus_M_contig188_5714_1) or (E_fasciculatus_M_contig118_1881_1) or (E_fasciculatus_M_contig12_2059_1) or (E_fasciculatus_M_contig41_12722_1) or (E_fasciculatus_M_contig23_7689_1) or (E_fasciculatus_M_contig5_14072_1) or (E_fasciculatus_M_contig14_3217_1) or (E_fasciculatus_M_contig61_15627_1) or (E_fasciculatus_M_contig29_9584_1) or (E_fasciculatus_M_contig102_857_1) or (E_fasciculatus_M_contig7_16663_1) or (E_fasciculatus_M_contig108_1156_1) or (E_fasciculatus_M_contig36_11464_1) or (E_fasciculatus_M_contig203_6746_1) or (E_fasciculatus_M_contig5_13984_1) or (E_fasciculatus_M_contig39_12000_1) or (E_fasciculatus_M_contig90_18575_1) or (E_fasciculatus_M_contig147_3685_1) or (E_fasciculatus_M_contig229_7630_1) or (E_fasciculatus_M_contig427_12957_1) or (E_fasciculatus_M_contig118_1912_1) or (E_fasciculatus_M_contig133_2906_1) or (E_fasciculatus_M_contig11_1308_1) or (E_fasciculatus_M_contig12_2041_1) or (E_fasciculatus_M_contig81_17906_1) or (E_fasciculatus_M_contig490_13908_1) or (E_fasciculatus_M_contig237_7920_1) or (E_fasciculatus_M_contig54_14631_1) or (E_fasciculatus_M_contig175_5200_1) or (E_fasciculatus_M_contig143_3541_1) or (E_fasciculatus_M_contig21_6941_1) or (E_fasciculatus_M_contig712_16902_1) or (E_fasciculatus_M_contig143_3542_1) or (E_fasciculatus_M_contig25_8342_1) or (E_fasciculatus_M_contig428_12968_1) or (E_fasciculatus_M_contig249_8243_1) or (E_fasciculatus_M_contig33_10867_1) or (E_fasciculatus_M_contig70_16772_1) or (E_fasciculatus_M_contig252_8470_1) or (E_fasciculatus_M_contig47_13610_1) or (E_fasciculatus_M_contig408_12616_1) or (E_fasciculatus_M_contig7_16532_1) or (E_fasciculatus_M_contig4_12391_1) or (E_fasciculatus_M_contig40_12498_1) or (E_fasciculatus_M_contig3_10098_1) or (E_fasciculatus_M_contig6_15268_1) or (E_fasciculatus_M_contig367_11570_1) or (E_fasciculatus_M_contig131_2883_1) or (E_fasciculatus_M_contig13_2652_1) or (E_fasciculatus_M_contig228_7615_1) or (E_fasciculatus_M_contig3_10089_1) or (E_fasciculatus_M_contig43_12995_1) or (E_fasciculatus_M_contig38_11825_1) or (E_fasciculatus_M_contig16_4442_1) or (E_fasciculatus_M_contig261_8796_1) or (E_fasciculatus_M_contig16_4398_1) or (E_fasciculatus_M_contig37_11595_1) or (E_fasciculatus_M_contig93_18794_1) or (E_fasciculatus_M_contig203_6778_1) or (E_fasciculatus_M_contig19_5808_1) or (E_fasciculatus_M_contig10_554_1) or (E_fasciculatus_M_contig6_15333_1) or (E_fasciculatus_M_contig109_1247_1) or (E_fasciculatus_M_contig3_10022_1) or (E_fasciculatus_M_contig7_16662_1) or (E_fasciculatus_M_contig136_3046_1) or (E_fasciculatus_M_contig86_18133_1) or (E_fasciculatus_M_contig13_2610_1) or (E_fasciculatus_M_contig291_9674_1) or (E_fasciculatus_M_contig8_17525_1) or (E_fasciculatus_M_contig198_6200_1) or (E_fasciculatus_M_contig222_7500_1) or (E_fasciculatus_M_contig133_2922_1) or (E_fasciculatus_M_contig405_12603_1) or (E_fasciculatus_M_contig50_14207_1) or (E_fasciculatus_M_contig40_12469_1) or (E_fasciculatus_M_contig20_6550_1) or (E_fasciculatus_M_contig28_9269_1) or (E_fasciculatus_M_contig10_671_1) or (E_fasciculatus_M_contig35_11312_1) or (E_fasciculatus_M_contig103_907_1) or (E_fasciculatus_M_contig49_13882_1) or (E_fasciculatus_M_contig4_12217_1) or (E_fasciculatus_M_contig291_9670_1) or (E_fasciculatus_M_contig133_2926_1) or (E_fasciculatus_M_contig26_8685_1) or (E_fasciculatus_M_contig1_103_1) or (E_fasciculatus_M_contig398_12135_1) or (E_fasciculatus_M_contig67_16243_1) or (E_fasciculatus_M_contig187_5690_1) or (E_fasciculatus_M_contig257_8564_1) or (E_fasciculatus_M_contig50_14204_1) or (E_fasciculatus_M_contig23_7773_1) or (E_fasciculatus_M_contig15_3920_1) or (E_fasciculatus_M_contig5_13971_1) or (E_fasciculatus_M_contig16_4391_1) or (E_fasciculatus_M_contig6_15298_1) or (E_fasciculatus_M_contig2_6291_1) or (E_fasciculatus_M_contig93_18778_1) or (E_fasciculatus_M_contig40_12527_1) or (E_fasciculatus_M_contig68_16338_1) or (E_fasciculatus_M_contig252_8464_1) or (E_fasciculatus_M_contig140_3394_1) or (E_fasciculatus_M_contig138_3146_1) or (E_fasciculatus_M_contig37_11603_1) or (E_fasciculatus_M_contig23_7651_1) or (E_fasciculatus_M_contig12_2091_1) or (E_fasciculatus_M_contig77_17306_1) or (E_fasciculatus_M_contig203_6737_1) or (E_fasciculatus_M_contig129_2565_1) or (E_fasciculatus_M_contig35_11316_1) or (E_fasciculatus_M_contig104_957_1) or (E_fasciculatus_M_contig163_4667_1) or (E_fasciculatus_M_contig192_6035_1) or (E_fasciculatus_M_contig7_16574_1) or (E_fasciculatus_M_contig292_9682_1) or (E_fasciculatus_M_contig5_13936_1) or (E_fasciculatus_M_contig102_839_1) or (E_fasciculatus_M_contig1_335_1) or (E_fasciculatus_M_contig39_11992_1) or (E_fasciculatus_M_contig340_11154_1) or (E_fasciculatus_M_contig12_2074_1) or (E_fasciculatus_M_contig62_15732_1) or (E_fasciculatus_M_contig173_5150_1) or (E_fasciculatus_M_contig116_1783_1) or (E_fasciculatus_M_contig164_4682_1) or (E_fasciculatus_M_contig144_3571_1) or (E_fasciculatus_M_contig249_8247_1) or (E_fasciculatus_M_contig16_4414_1) or (E_fasciculatus_M_contig26_8774_1) or (E_fasciculatus_M_contig35_11256_1) or (E_fasciculatus_M_contig160_4564_1) or (E_fasciculatus_M_contig342_11165_1) or (E_fasciculatus_M_contig1_423_1) or (E_fasciculatus_M_contig116_1785_1) or (E_fasciculatus_M_contig111_1540_1) or (E_fasciculatus_M_contig59_15142_1) or (E_fasciculatus_M_contig252_8462_1) or (E_fasciculatus_M_contig45_13292_1) or (E_fasciculatus_M_contig221_7490_1) or (E_fasciculatus_M_contig137_3125_1) or (E_fasciculatus_M_contig4_12335_1) or (E_fasciculatus_M_contig252_8463_1) or (E_fasciculatus_M_contig131_2862_1) or (E_fasciculatus_M_contig171_5094_1) or (E_fasciculatus_M_contig44_13169_1) or (E_fasciculatus_M_contig60_15515_1) or (E_fasciculatus_M_contig173_5140_1) or (E_fasciculatus_M_contig19_5782_1) or (E_fasciculatus_M_contig36_11422_1) or (E_fasciculatus_M_contig2_6448_1) or (E_fasciculatus_M_contig111_1521_1) or (E_fasciculatus_M_contig127_2475_1) or (E_fasciculatus_M_contig5_14077_1) or (E_fasciculatus_M_contig116_1784_1) or (E_fasciculatus_M_contig229_7642_1) or (E_fasciculatus_M_contig98_19048_1) or (E_fasciculatus_M_contig56_14852_1) or (E_fasciculatus_M_contig544_14655_1) or (E_fasciculatus_M_contig1_153_1) or (E_fasciculatus_M_contig56_14889_1) or (E_fasciculatus_M_contig119_1956_1) or (E_fasciculatus_M_contig92_18702_1) or (E_fasciculatus_M_contig11_1353_1) or (E_fasciculatus_M_contig187_5695_1) or (E_fasciculatus_M_contig30_10193_1) or (E_fasciculatus_M_contig70_16771_1) or (E_fasciculatus_M_contig123_2273_1) or (E_fasciculatus_M_contig17_4902_1) or (E_fasciculatus_M_contig60_15546_1) or (E_fasciculatus_M_contig66_16109_1) or (E_fasciculatus_M_contig52_14421_1) or (E_fasciculatus_M_contig156_4272_1) or (E_fasciculatus_M_contig13_2655_1) or (E_fasciculatus_M_contig7_16597_1) or (E_fasciculatus_M_contig13_2658_1) or (E_fasciculatus_M_contig57_14967_1) or (E_fasciculatus_M_contig100_712_1) or (E_fasciculatus_M_contig140_3435_1) or (E_fasciculatus_M_contig22_7293_1) or (E_fasciculatus_M_contig14_3201_1) or (E_fasciculatus_M_contig82_17923_1) or (E_fasciculatus_M_contig1_154_1) or (E_fasciculatus_M_contig134_2989_1) or (E_fasciculatus_M_contig95_18899_1) or (E_fasciculatus_M_contig68_16399_1) or (E_fasciculatus_M_contig162_4651_1) or (E_fasciculatus_M_contig116_1782_1) or (E_fasciculatus_M_contig34_11085_1) or (E_fasciculatus_M_contig9_18540_1) or (E_fasciculatus_M_contig413_12780_1) or (E_fasciculatus_M_contig183_5554_1) or (E_fasciculatus_M_contig262_8811_1) or (E_fasciculatus_M_contig106_1103_1) or (E_fasciculatus_M_contig15_3808_1) or (E_fasciculatus_M_contig87_18225_1) or (E_fasciculatus_M_contig7_16569_1) or (E_fasciculatus_M_contig14_3211_1) or (E_fasciculatus_M_contig255_8517_1) or (E_fasciculatus_M_contig119_1982_1) or (E_fasciculatus_M_contig146_3656_1) or (E_fasciculatus_M_contig10_550_1) or (E_fasciculatus_M_contig143_3539_1) or (E_fasciculatus_M_contig56_14888_1) or (E_fasciculatus_M_contig50_14203_1) or (E_fasciculatus_M_contig165_4746_1) or (E_fasciculatus_M_contig197_6186_1) or (E_fasciculatus_M_contig41_12715_1) or (E_fasciculatus_M_contig50_14181_1) or (E_fasciculatus_M_contig12_2130_1) or (E_fasciculatus_M_contig4_12216_1) or (E_fasciculatus_M_contig51_14289_1) or (E_fasciculatus_M_contig147_3716_1) or (E_fasciculatus_M_contig36_11467_1) or (E_fasciculatus_M_contig183_5543_1) or (E_fasciculatus_M_contig4_12390_1) or (E_fasciculatus_M_contig39_12041_1) or (E_fasciculatus_M_contig161_4592_1) or (E_fasciculatus_M_contig67_16230_1) or (E_fasciculatus_M_contig103_905_1) or (E_fasciculatus_M_contig83_17963_1) or (E_fasciculatus_M_contig133_2940_1) or (E_fasciculatus_M_contig325_10791_1) or (E_fasciculatus_M_contig26_8773_1) or (E_fasciculatus_M_contig65_16057_1) or (E_fasciculatus_M_contig45_13331_1) or (E_fasciculatus_M_contig413_12782_1) or (E_fasciculatus_M_contig25_8343_1) or (E_fasciculatus_M_contig2_6289_1) or (E_fasciculatus_M_contig30_10169_1) or (E_fasciculatus_M_contig13_2601_1) or (E_fasciculatus_M_contig123_2291_1) or (E_fasciculatus_M_contig8_17547_1) or (E_fasciculatus_M_contig25_8294_1) or (E_fasciculatus_M_contig269_8941_1) or (E_fasciculatus_M_contig68_16337_1) or (E_fasciculatus_M_contig23_7772_1) or (E_fasciculatus_M_contig50_14199_1) or (E_fasciculatus_M_contig203_6760_1) or (E_fasciculatus_M_contig47_13572_1) or (E_fasciculatus_M_contig31_10429_1) or (E_fasciculatus_M_contig641_15986_1) or (E_fasciculatus_M_contig50_14208_1) or (E_fasciculatus_M_contig5_14078_1) or (E_fasciculatus_M_contig5_14086_1) or (E_fasciculatus_M_contig286_9444_1) or (E_fasciculatus_M_contig137_3116_1) or (E_fasciculatus_M_contig1_171_1) or (E_fasciculatus_M_contig43_13067_1) or (E_fasciculatus_M_contig59_15217_1) or (E_fasciculatus_M_contig343_11173_1) or (E_fasciculatus_M_contig9_18541_1) or (E_fasciculatus_M_contig103_904_1) or (E_fasciculatus_M_contig52_14410_1) or (E_fasciculatus_M_contig159_4378_1) or (E_fasciculatus_M_contig50_14206_1) or (E_fasciculatus_M_contig161_4616_1) or (E_fasciculatus_M_contig146_3640_1) or (E_fasciculatus_M_contig13_2719_1) or (E_fasciculatus_M_contig148_3730_1) or (E_fasciculatus_M_contig145_3626_1) or (E_fasciculatus_M_contig203_6733_1) or (E_fasciculatus_M_contig167_4799_1) or (E_fasciculatus_M_contig22_7294_1) or (E_fasciculatus_M_contig50_14176_1) or (E_fasciculatus_M_contig37_11627_1) or (E_fasciculatus_M_contig24_8064_1) or (E_fasciculatus_M_contig31_10470_1) or (E_fasciculatus_M_contig9_18425_1) or (E_fasciculatus_M_contig14_3363_1) or (E_fasciculatus_M_contig35_11228_1) or (E_fasciculatus_M_contig68_16345_1) or (E_fasciculatus_M_contig3_10017_1) or (E_fasciculatus_M_contig48_13720_1) or (E_fasciculatus_M_contig34_11107_1) or (E_fasciculatus_M_contig10_527_1) or (E_fasciculatus_M_contig224_7538_1) or (E_fasciculatus_M_contig20_6563_1) or (E_fasciculatus_M_contig13_2780_1) or (E_fasciculatus_M_contig23_7701_1) or (E_fasciculatus_M_contig28_9252_1) or (E_fasciculatus_M_contig199_6213_1) or (E_fasciculatus_M_contig252_8461_1) or (E_fasciculatus_M_contig169_4884_1) or (E_fasciculatus_M_contig10_529_1) or (E_fasciculatus_M_contig53_14521_1) or (E_fasciculatus_M_contig48_13775_1) or (E_fasciculatus_M_contig12_2040_1) or (E_fasciculatus_M_contig7_16533_1) or (E_fasciculatus_M_contig28_9301_1) or (E_fasciculatus_M_contig178_5272_1) or (E_fasciculatus_M_contig113_1657_1) or (E_fasciculatus_M_contig106_1052_1) or (E_fasciculatus_M_contig56_14834_1) or (E_fasciculatus_M_contig47_13603_1) or (E_fasciculatus_M_contig39_11968_1) or (E_fasciculatus_M_contig18_5394_1) or (E_fasciculatus_M_contig27_9010_1) or (E_fasciculatus_M_contig152_4121_1) or (E_fasciculatus_M_contig136_3064_1) or (E_fasciculatus_M_contig268_8926_1) or (E_fasciculatus_M_contig343_11182_1) or (E_fasciculatus_M_contig7_16623_1) or (E_fasciculatus_M_contig2_6426_1) or (E_fasciculatus_M_contig203_6734_1) or (E_fasciculatus_M_contig206_6830_1) or (E_fasciculatus_M_contig196_6127_1) or (E_fasciculatus_M_contig106_1081_1) or (E_fasciculatus_M_contig153_4163_1) or (E_fasciculatus_M_contig90_18576_1) or (E_fasciculatus_M_contig56_14867_1) or (E_fasciculatus_M_contig23_7653_1) or (E_fasciculatus_M_contig1_172_1) or (E_fasciculatus_M_contig3_9947_1) or (E_fasciculatus_M_contig68_16381_1) or (E_fasciculatus_M_contig168_4828_1) or (E_fasciculatus_M_contig153_4162_1) or (E_fasciculatus_M_contig16_4429_1) or (E_fasciculatus_M_contig602_15563_1) or (E_fasciculatus_M_contig11_1354_1) or (E_fasciculatus_M_contig182_5504_1) or (E_fasciculatus_M_contig15_3809_1) or (E_fasciculatus_M_contig22_7384_1) or (E_fasciculatus_M_contig39_11969_1) or (E_fasciculatus_M_contig203_6772_1) or (E_fasciculatus_M_contig79_17446_1) or (E_fasciculatus_M_contig203_6748_1) or (E_fasciculatus_M_contig11_1371_1) or (E_fasciculatus_M_contig38_11826_1) or (E_fasciculatus_M_contig126_2427_1) or (E_fasciculatus_M_contig13_2732_1) or (E_fasciculatus_M_contig312_10559_1) or (E_fasciculatus_M_contig1_102_1) or (E_fasciculatus_M_contig238_7934_1) or (E_fasciculatus_M_contig15_3878_1) or (E_fasciculatus_M_contig265_8846_1) or (E_fasciculatus_M_contig6_15437_1) or (E_fasciculatus_M_contig178_5273_1) or (E_fasciculatus_M_contig1_119_1) or (E_fasciculatus_M_contig133_2930_1) or (E_fasciculatus_M_contig48_13780_1) or (E_fasciculatus_M_contig6_15302_1) or (E_fasciculatus_M_contig17_4953_1) or (E_fasciculatus_M_contig6_15417_1) or (E_fasciculatus_M_contig133_2939_1) or (E_fasciculatus_M_contig79_17448_1) or (E_fasciculatus_M_contig34_11106_1) or (E_fasciculatus_M_contig329_10838_1) or (E_fasciculatus_M_contig32_10663_1) or (E_fasciculatus_M_contig99_19119_1) or (E_fasciculatus_M_contig5_14024_1) or (E_fasciculatus_M_contig20_6611_1) or (E_fasciculatus_M_contig26_8772_1) or (E_fasciculatus_M_contig238_7930_1) or (E_fasciculatus_M_contig13_2720_1) or (E_fasciculatus_M_contig224_7531_1) or (E_fasciculatus_M_contig1_486_1) or (E_fasciculatus_M_contig47_13588_1) or (E_fasciculatus_M_contig244_8162_1) or (E_fasciculatus_M_contig32_10733_1) or (E_fasciculatus_M_contig1_194_1) or (E_fasciculatus_M_contig34_11079_1) or (E_fasciculatus_M_contig148_3738_1) or (E_fasciculatus_M_contig93_18795_1) or (E_fasciculatus_M_contig12_2092_1) or (E_fasciculatus_M_contig756_17217_1) or (E_fasciculatus_M_contig45_13356_1) or (E_fasciculatus_M_contig88_18259_1) or (E_fasciculatus_M_contig291_9671_1) or (E_fasciculatus_M_contig318_10614_1) or (E_fasciculatus_M_contig41_12648_1) or (E_fasciculatus_M_contig382_11854_1) or (E_fasciculatus_M_contig1_487_1) or (E_fasciculatus_M_contig130_2804_1) or (E_fasciculatus_M_contig164_4685_1) or (E_fasciculatus_M_contig260_8789_1) or (E_fasciculatus_M_contig135_3017_1) or (E_fasciculatus_M_contig203_6776_1) or (E_fasciculatus_M_contig38_11833_1) or (E_fasciculatus_M_contig102_858_1) or (E_fasciculatus_M_contig23_7744_1) or (E_fasciculatus_M_contig1_50_1) or (E_fasciculatus_M_contig291_9673_1) or (E_fasciculatus_M_contig205_6827_1) or (E_fasciculatus_M_contig24_7989_1) or (E_fasciculatus_M_contig25_8416_1) or (E_fasciculatus_M_contig3_10059_1) or (E_fasciculatus_M_contig73_17022_1) or (E_fasciculatus_M_contig66_16110_1) or (E_fasciculatus_M_contig214_7187_1) or (E_fasciculatus_M_contig24_7991_1) or (E_fasciculatus_M_contig14_3261_1) or (E_fasciculatus_M_contig23_7723_1) or (E_fasciculatus_M_contig68_16314_1) or (E_fasciculatus_M_contig143_3537_1) or (E_fasciculatus_M_contig118_1913_1) or (E_fasciculatus_M_contig168_4836_1) or (E_fasciculatus_M_contig41_12681_1) or (E_fasciculatus_M_contig83_18002_1) or (E_fasciculatus_M_contig22_7416_1) or (E_fasciculatus_M_contig83_17966_1) or (E_fasciculatus_M_contig36_11421_1) or (E_fasciculatus_M_contig315_10581_1) or (E_fasciculatus_M_contig85_18118_1) or (E_fasciculatus_M_contig7_16666_1) or (E_fasciculatus_M_contig33_10863_1) or (E_fasciculatus_M_contig739_17075_1) or (E_fasciculatus_M_contig115_1719_1) or (E_fasciculatus_M_contig2_6293_1) or (E_fasciculatus_M_contig151_4039_1) or (E_fasciculatus_M_contig62_15742_1) or (E_fasciculatus_M_contig74_17090_1) or (E_fasciculatus_M_contig100_713_1) or (E_fasciculatus_M_contig27_9029_1) or (E_fasciculatus_M_contig66_16123_1) or (E_fasciculatus_M_contig15_3849_1) or (E_fasciculatus_M_contig139_3186_1) or (E_fasciculatus_M_contig102_882_1) or (E_fasciculatus_M_contig83_17990_1) or (E_fasciculatus_M_contig12_2060_1) or (E_fasciculatus_M_contig1_51_1) or (E_fasciculatus_M_contig42_12816_1) or (E_fasciculatus_M_contig384_11897_1) or (E_fasciculatus_M_contig68_16388_1) or (E_fasciculatus_M_contig123_2292_1) or (E_fasciculatus_M_contig187_5676_1) or (E_fasciculatus_M_contig338_11030_1) or (E_fasciculatus_M_contig83_17970_1) or (E_fasciculatus_M_contig3_10072_1) or (E_fasciculatus_M_contig202_6724_1) or (E_fasciculatus_M_contig269_8936_1) or (E_fasciculatus_M_contig120_2178_1) or (E_fasciculatus_M_contig136_3065_1) or (E_fasciculatus_M_contig13_2666_1) or (E_fasciculatus_M_contig17_4922_1) or (E_fasciculatus_M_contig81_17905_1) or (E_fasciculatus_M_contig11_1356_1) or (E_fasciculatus_M_contig11_1346_1) or (E_fasciculatus_M_contig167_4800_1) or (E_fasciculatus_M_contig111_1537_1) or (E_fasciculatus_M_contig197_6180_1) or (E_fasciculatus_M_contig15_3807_1) or (E_fasciculatus_M_contig176_5248_1) or (E_fasciculatus_M_contig109_1245_1) or (E_fasciculatus_M_contig36_11511_1) or (E_fasciculatus_M_contig42_12817_1) or (E_fasciculatus_M_contig12_2089_1) or (E_fasciculatus_M_contig33_10865_1) or (E_fasciculatus_M_contig269_8934_1) or (E_fasciculatus_M_contig63_15839_1) or (E_fasciculatus_M_contig292_9685_1) or (E_fasciculatus_M_contig359_11407_1) or (E_fasciculatus_M_contig199_6220_1) or (E_fasciculatus_M_contig1_281_1) or (E_fasciculatus_M_contig25_8275_1) or (E_fasciculatus_M_contig23_7652_1) or (E_fasciculatus_M_contig382_11857_1) or (E_fasciculatus_M_contig22_7402_1) or (E_fasciculatus_M_contig86_18187_1) or (E_fasciculatus_M_contig2_6292_1) or (E_fasciculatus_M_contig1_492_1) or (E_fasciculatus_M_contig164_4683_1) or (E_fasciculatus_M_contig221_7488_1) or (E_fasciculatus_M_contig68_16346_1)

456. alpha-keto acid-omega-amidase
   a monoamide of a dicarboxylate + H2O -> a dicarboxylate + ammonium  (cytosol)
   Genes: (E_fasciculatus_M_contig126_2421_1) or (E_fasciculatus_M_contig265_8868_1) or (E_fasciculatus_M_contig117_1863_1) or (E_fasciculatus_M_contig95_18922_1)

457. Peptidylproline cis-trans-isomerase
   a [protein]-L-proline (ω = 180) <-> a [protein]-L-proline (ω = 0)  (cytosol)
   Genes: (E_fasciculatus_M_contig176_5245_1) or (E_fasciculatus_M_contig55_14759_1) or (E_fasciculatus_M_contig110_1446_1) or (E_fasciculatus_M_contig54_14617_1) or (E_fasciculatus_M_contig152_4104_1) or (E_fasciculatus_M_contig41_12652_1) or (E_fasciculatus_M_contig18_5442_1) or (E_fasciculatus_M_contig33_10920_1) or (E_fasciculatus_M_contig66_16126_1) or (E_fasciculatus_M_contig37_11595_1) or (E_fasciculatus_M_contig16_4425_1) or (E_fasciculatus_M_contig107_1138_1) or (E_fasciculatus_M_contig57_14951_1) or (E_fasciculatus_M_contig23_7728_1) or (E_fasciculatus_M_contig257_8565_1) or (E_fasciculatus_M_contig12_2019_1) or (E_fasciculatus_M_contig142_3495_1) or (E_fasciculatus_M_contig47_13567_1) or (E_fasciculatus_M_contig3_10007_1) or (E_fasciculatus_M_contig29_9561_1) or (E_fasciculatus_M_contig41_12642_1) or (E_fasciculatus_M_contig138_3171_1) or (E_fasciculatus_M_contig110_1437_1) or (E_fasciculatus_M_contig122_2252_1) or (E_fasciculatus_M_contig9_18418_1) or (E_fasciculatus_M_contig187_5709_1) or (E_fasciculatus_M_contig28_9206_1) or (E_fasciculatus_M_contig50_14141_1) or (E_fasciculatus_M_contig64_15964_1) or (E_fasciculatus_M_contig318_10622_1 and E_fasciculatus_M_contig318_10620_1) or (E_fasciculatus_M_contig4_12236_1) or (E_fasciculatus_M_contig16_4390_1) or (E_fasciculatus_M_contig87_18192_1) or (E_fasciculatus_M_contig9_18405_1) or (E_fasciculatus_M_contig171_5080_1) or (E_fasciculatus_M_contig7_16625_1) or (E_fasciculatus_M_contig53_14535_1) or (E_fasciculatus_M_contig11_1262_1) or (E_fasciculatus_M_contig117_1820_1) or (E_fasciculatus_M_contig29_9579_1) or (E_fasciculatus_M_contig40_12483_1) or (E_fasciculatus_M_contig16_4456_1) or (E_fasciculatus_M_contig34_11071_1) or (E_fasciculatus_M_contig3_9944_1) or (E_fasciculatus_M_contig293_9688_1) or (E_fasciculatus_M_contig23_7729_1) or (E_fasciculatus_M_contig110_1466_1) or (E_fasciculatus_M_contig41_12640_1) or (E_fasciculatus_M_contig8_17681_1) or (E_fasciculatus_M_contig298_9779_1) or (E_fasciculatus_M_contig19_5927_1) or (E_fasciculatus_M_contig146_3665_1) or (E_fasciculatus_M_contig92_18674_1) or (E_fasciculatus_M_contig1_301_1) or (E_fasciculatus_M_contig102_877_1) or (E_fasciculatus_M_contig6_15314_1) or (E_fasciculatus_M_contig62_15726_1 and E_fasciculatus_M_contig13_2668_1) or (E_fasciculatus_M_contig106_1048_1) or (E_fasciculatus_M_contig29_9546_1) or (E_fasciculatus_M_contig167_4786_1) or (E_fasciculatus_M_contig46_13451_1) or (E_fasciculatus_M_contig11_1262_1 and E_fasciculatus_M_contig57_14951_1 and E_fasciculatus_M_contig318_10622_1 and E_fasciculatus_M_contig318_10620_1) or (E_fasciculatus_M_contig62_15726_1) or (E_fasciculatus_M_contig293_9689_1) or (E_fasciculatus_M_contig23_7734_1) or (E_fasciculatus_M_contig151_4047_1) or (E_fasciculatus_M_contig17_4950_1) or (E_fasciculatus_M_contig59_15151_1) or (E_fasciculatus_M_contig654_16098_1) or (E_fasciculatus_M_contig47_13566_1) or (E_fasciculatus_M_contig83_17988_1) or (E_fasciculatus_M_contig33_10881_1) or (E_fasciculatus_M_contig3_10007_1 and E_fasciculatus_M_contig17_4950_1 and E_fasciculatus_M_contig66_16126_1) or (E_fasciculatus_M_contig146_3671_1) or (E_fasciculatus_M_contig98_19072_1) or (E_fasciculatus_M_contig13_2668_1) or (E_fasciculatus_M_contig1_500_1) or (E_fasciculatus_M_contig293_9689_1 and E_fasciculatus_M_contig293_9688_1)

458. peptidyl-tRNA:aminoacyl-tRNA N-peptidyltransferase
   a peptidyl-[tRNA] + a charged tRNA -> a peptidyl-aminoacyl-[tRNA] + an uncharged tRNA  (cytosol)
   Genes: E_fasciculatus_M_contig203_6755_1

459. Phenylpyruvate keto-enol-isomerase
   3-phenyl-2-oxopropanoate <-> enol-phenylpyruvate  (cytosol)

460. Polyamine oxidase
   N1-acetylspermine + dioxygen + H2O -> N1-acetylspermidine + 3-aminopropanal + hydrogen peroxide  (cytosol)
   Genes: (E_fasciculatus_M_contig66_16139_1 and E_fasciculatus_M_contig66_16138_1) or (E_fasciculatus_M_contig178_5262_1)

461. 2'(3')-polynucleotidase
   a 3'-phosphopolynucleotide + H2O -> a polynucleotide without a 3'-phosphate + phosphate  (cytosol)
   Genes: (E_fasciculatus_M_contig105_1025_1) or (E_fasciculatus_M_contig97_19007_1) or (E_fasciculatus_M_contig280_9350_1 and E_fasciculatus_M_contig280_9333_1) or (E_fasciculatus_M_contig146_3660_1) or (E_fasciculatus_M_contig280_9333_1 and E_fasciculatus_M_contig280_9350_1 and E_fasciculatus_M_contig227_7597_1)

462. 5'-hydroxyl RNA kinase
   a 5'-dephospho-[DNA] + ATP <-> a 5'-phospho-[DNA] + ADP + H+  (cytosol)
   Genes: (E_fasciculatus_M_contig119_1956_1) or (E_fasciculatus_M_contig112_1581_1) or (E_fasciculatus_M_contig105_1025_1) or (E_fasciculatus_M_contig97_19007_1) or (E_fasciculatus_M_contig159_4374_1) or (E_fasciculatus_M_contig14_3368_1) or (E_fasciculatus_M_contig17_4979_1 and E_fasciculatus_M_contig17_4969_1) or (E_fasciculatus_M_contig17_4979_1) or (E_fasciculatus_M_contig146_3660_1)

463. Prephenate:NADP+ oxidoreductase(decarboxylating)
   prephenate + NADP+ -> 3-(4-hydroxyphenyl)pyruvate + CO2 + NADPH  (cytosol)
   Genes: E_fasciculatus_M_contig293_9687_1

464. L-O-Phosphoserine phosphohydrolase
   L(or D)-O-phosphoserine + H2O + H+ -> D-or-L-serine + phosphate  (cytosol)
   Genes: (E_fasciculatus_M_contig30_10148_1) or (E_fasciculatus_M_contig145_3624_1)

465. purine nucleosidase
   H2O + a purine ribonucleoside -> D-ribofuranose + a purine base  (cytosol)
   Genes: (E_fasciculatus_M_contig25_8336_1) or (E_fasciculatus_M_contig79_17469_1) or (E_fasciculatus_M_contig1_398_1)

466. RXN-14882
   aldehydo-D-ribose <-> D-ribofuranose  (cytosol)

467. PYRAZIN-RXN
   pyrazinamide + H2O -> ammonium + pyrazine-2-carboxylate  (cytosol)
   Genes: (E_fasciculatus_M_contig8_17732_1) or (E_fasciculatus_M_contig1_34_1) or (E_fasciculatus_M_contig41_12671_1)

468. NADPH2:quinone reductase
   NADPH + 2 a quinone + H+ -> NADP+ + 2 a semiquinone  (cytosol)
   Genes: (E_fasciculatus_M_contig87_18202_1) or (E_fasciculatus_M_contig29_9591_1)

469. R4-RXN
   NADH + H+ + an organic hydroperoxide -> an alcohol + NAD+ + H2O  (cytosol)
   Genes: (E_fasciculatus_M_contig33_10940_1) or (E_fasciculatus_M_contig185_5624_1) or (E_fasciculatus_M_contig86_18180_1) or (E_fasciculatus_M_contig23_7683_1) or (E_fasciculatus_M_contig41_12651_1) or (E_fasciculatus_M_contig523_14440_1) or (E_fasciculatus_M_contig47_13586_1) or (E_fasciculatus_M_contig47_13586_1 and E_fasciculatus_M_contig23_7683_1 and E_fasciculatus_M_contig523_14440_1) or (E_fasciculatus_M_contig23_7664_1) or (E_fasciculatus_M_contig47_13586_1 and E_fasciculatus_M_contig523_14440_1) or (E_fasciculatus_M_contig191_6016_1) or (E_fasciculatus_M_contig137_3122_1) or (E_fasciculatus_M_contig1_383_1) or (E_fasciculatus_M_contig72_16929_1)

470. RNA ligase
   an [RNA]-3'-hydroxyl + a 5'-phospho-ribonucleoside-[RNA] + ATP -> a ribonucleic acid + AMP + diphosphate  (cytosol)
   Genes: E_fasciculatus_M_contig19_5854_1

471. Escherichia coli ribonuclease I'
   a ribonucleic acid + H2O -> an [RNA]-3'-ribonucleoside-3'-phosphate + a 5'-hydroxy-ribonucleotide-3'-[RNA] + H+  (cytosol)
   Genes: (E_fasciculatus_M_contig136_3050_1) or (E_fasciculatus_M_contig113_1615_1)

472. RNA cyclase
   an [RNA]-3'-ribonucleoside-3'-phosphate + ATP -> an [RNA]-3'-ribonucleoside-2',3'-cyclophosphate + diphosphate + AMP  (cytosol)
   Genes: (E_fasciculatus_M_contig117_1863_1) or (E_fasciculatus_M_contig44_13166_1 and E_fasciculatus_M_contig44_13165_1) or (E_fasciculatus_M_contig44_13166_1) or (E_fasciculatus_M_contig103_890_1) or (E_fasciculatus_M_contig288_9474_1) or (E_fasciculatus_M_contig28_9249_1) or (E_fasciculatus_M_contig44_13165_1) or (E_fasciculatus_M_contig29_9566_1)

473. RXN-17911
   an [RNA]-3'-ribonucleoside-2',3'-cyclophosphate + H2O -> an [RNA]-3'-ribonucleoside-3'-phosphate + H+  (cytosol)

474. DNA-DIRECTED-RNA-POLYMERASE-RXN
   a nucleoside triphosphate + a ribonucleic acid -> diphosphate + a ribonucleic acid  (cytosol)
   Genes: (E_fasciculatus_M_contig6_15306_1) or (E_fasciculatus_M_contig21_6969_1) or (E_fasciculatus_M_contig1_115_1) or (E_fasciculatus_M_contig307_10345_1) or (E_fasciculatus_M_contig1_390_1) or (E_fasciculatus_M_contig18_5320_1) or (E_fasciculatus_M_contig75_17197_1) or (E_fasciculatus_M_contig351_11335_1) or (E_fasciculatus_M_contig6_15436_1) or (E_fasciculatus_M_contig39_12009_1) or (E_fasciculatus_M_contig41_12667_1) or (E_fasciculatus_M_contig273_9111_1) or (E_fasciculatus_M_contig35_11272_1) or (E_fasciculatus_M_contig4_12211_1) or (E_fasciculatus_M_contig37_11668_1) or (E_fasciculatus_M_contig30_10129_1) or (E_fasciculatus_M_contig77_17314_1) or (E_fasciculatus_M_contig104_960_1) or (E_fasciculatus_M_contig26_8702_1) or (E_fasciculatus_M_contig6_15293_1) or (E_fasciculatus_M_contig193_6057_1) or (E_fasciculatus_M_contig113_1628_1) or (E_fasciculatus_M_contig453_13387_1) or (E_fasciculatus_M_contig75_17156_1) or (E_fasciculatus_M_contig47_13552_1) or (E_fasciculatus_M_contig22_7399_1) or (E_fasciculatus_M_contig117_1833_1) or (E_fasciculatus_M_contig1_151_1) or (E_fasciculatus_M_contig20_6653_1) or (E_fasciculatus_M_contig1_226_1) or (E_fasciculatus_M_contig9_18537_1) or (E_fasciculatus_M_contig48_13722_1) or (E_fasciculatus_M_contig343_11176_1 and E_fasciculatus_M_contig343_11178_1) or (E_fasciculatus_M_contig291_9662_1) or (E_fasciculatus_M_contig190_5965_1) or (E_fasciculatus_M_contig43_13015_1) or (E_fasciculatus_M_contig4_12259_1) or (E_fasciculatus_M_contig41_12708_1) or (E_fasciculatus_M_contig11_1369_1) or (E_fasciculatus_M_contig3_10020_1) or (E_fasciculatus_M_contig210_7066_1) or (E_fasciculatus_M_contig119_1977_1) or (E_fasciculatus_M_contig77_17313_1 and E_fasciculatus_M_contig77_17314_1) or (E_fasciculatus_M_contig203_6738_1) or (E_fasciculatus_M_contig203_6739_1 and E_fasciculatus_M_contig203_6768_1) or (E_fasciculatus_M_contig1_199_1 and E_fasciculatus_M_contig68_16385_1) or (E_fasciculatus_M_contig137_3090_1)

475. ATP:polynucleotide adenylyltransferase
   ATP + a ribonucleic acid -> diphosphate + a ribonucleic acid  (cytosol)
   Genes: (E_fasciculatus_M_contig3_10021_1) or (E_fasciculatus_M_contig218_7258_1 and E_fasciculatus_M_contig2_6295_1) or (E_fasciculatus_M_contig4_12229_1) or (E_fasciculatus_M_contig10_613_1) or (E_fasciculatus_M_contig2_6445_1) or (E_fasciculatus_M_contig206_6841_1 and E_fasciculatus_M_contig378_11741_1 and E_fasciculatus_M_contig155_4204_1) or (E_fasciculatus_M_contig40_12539_1) or (E_fasciculatus_M_contig194_6088_1 and E_fasciculatus_M_contig30_10249_1) or (E_fasciculatus_M_contig37_11608_1) or (E_fasciculatus_M_contig165_4742_1) or (E_fasciculatus_M_contig30_10248_1 and E_fasciculatus_M_contig194_6088_1 and E_fasciculatus_M_contig30_10249_1) or (E_fasciculatus_M_contig30_10249_1) or (E_fasciculatus_M_contig25_8272_1 and E_fasciculatus_M_contig25_8273_1) or (E_fasciculatus_M_contig353_11340_1) or (E_fasciculatus_M_contig2_6295_1) or (E_fasciculatus_M_contig300_10260_1) or (E_fasciculatus_M_contig37_11609_1) or (E_fasciculatus_M_contig99_19111_1) or (E_fasciculatus_M_contig302_10287_1) or (E_fasciculatus_M_contig99_19140_1) or (E_fasciculatus_M_contig218_7258_1) or (E_fasciculatus_M_contig13_2693_1) or (E_fasciculatus_M_contig93_18775_1) or (E_fasciculatus_M_contig184_5580_1) or (E_fasciculatus_M_contig108_1161_1 and E_fasciculatus_M_contig108_1160_1) or (E_fasciculatus_M_contig224_7524_1 and E_fasciculatus_M_contig637_15886_1 and E_fasciculatus_M_contig633_15876_1 and E_fasciculatus_M_contig109_1210_1 and E_fasciculatus_M_contig160_4562_1 and E_fasciculatus_M_contig259_8607_1 and E_fasciculatus_M_contig10_705_1 and E_fasciculatus_M_contig224_7525_1 and E_fasciculatus_M_contig224_7523_1) or (E_fasciculatus_M_contig176_5228_1) or (E_fasciculatus_M_contig8_17690_1 and E_fasciculatus_M_contig187_5705_1 and E_fasciculatus_M_contig187_5704_1)

476. RNA-DIRECTED-RNA-POLYMERASE-RXN
   a ribonucleic acid + a nucleoside triphosphate <-> a ribonucleic acid + diphosphate  (cytosol)
   Genes: (E_fasciculatus_M_contig15_3915_1) or (E_fasciculatus_M_contig7_16606_1) or (E_fasciculatus_M_contig281_9363_1) or (E_fasciculatus_M_contig281_9362_1) or (E_fasciculatus_M_contig281_9365_1) or (E_fasciculatus_M_contig281_9363_1 and E_fasciculatus_M_contig281_9365_1) or (E_fasciculatus_M_contig104_985_1)

477. RNA uridylyltransferase
   a ribonucleic acid + UTP <-> a ribonucleic acid + diphosphate  (cytosol)
   Genes: (E_fasciculatus_M_contig330_10952_1) or (E_fasciculatus_M_contig45_13346_1) or (E_fasciculatus_M_contig83_17973_1) or (E_fasciculatus_M_contig41_12692_1) or (E_fasciculatus_M_contig213_7145_1) or (E_fasciculatus_M_contig16_4412_1)

478. ATP:[DNA-directed RNA polymerase] phosphotransferase
   ATP + [a DNA-directed RNA-polymerase] -> ADP + phospho-[DNA-directed RNA-polymerase]  (cytosol)
   Genes: (E_fasciculatus_M_contig186_5629_1) or (E_fasciculatus_M_contig44_13136_1) or (E_fasciculatus_M_contig1_453_1) or (E_fasciculatus_M_contig11_1317_1) or (E_fasciculatus_M_contig63_15817_1) or (E_fasciculatus_M_contig50_14176_1) or (E_fasciculatus_M_contig152_4099_1) or (E_fasciculatus_M_contig44_13136_1 and E_fasciculatus_M_contig11_1317_1) or (E_fasciculatus_M_contig42_12872_1 and E_fasciculatus_M_contig42_12835_1) or (E_fasciculatus_M_contig96_18969_1 and E_fasciculatus_M_contig96_18968_1) or (E_fasciculatus_M_contig1_137_1)

479. RXN-10453
   3'-phosphoadenylyl-sulfate + an 11-hydroxyjasmonate -> an 11-hydroxyjasmonate sulfate + adenosine 3',5'-bisphosphate + H+  (cytosol)
   Genes: E_fasciculatus_M_contig92_18712_1

480. RXN-10464
   norspermine + dioxygen + H2O -> norspermidine + 3-aminopropanal + hydrogen peroxide  (cytosol)
   Genes: (E_fasciculatus_M_contig66_16139_1 and E_fasciculatus_M_contig66_16138_1) or (E_fasciculatus_M_contig178_5262_1)

481. RXN-10465
   N1-acetylspermine + dioxygen + H2O -> N-(3-acetamidopropyl)-4-aminobutanal + propane-1,3-diamine + hydrogen peroxide  (cytosol)
   Genes: E_fasciculatus_M_contig66_16139_1 and E_fasciculatus_M_contig66_16138_1

482. rxn01487
   geranylgeranyl diphosphate + 3 NADPH + 3 H+ -> phytyl diphosphate + 3 NADP+  (cytosol)
   Genes: E_fasciculatus_M_contig90_18601_1

483. RXN-10767
   (-)-methyl jasmonate + H2O -> (-)-jasmonate + methanol + H+  (cytosol)
   Genes: (E_fasciculatus_M_contig99_19109_1) or (E_fasciculatus_M_contig1_93_1)

484. Hydorogen-peroxide:hydrogen-peroxide oxidoreductase
   methanol + hydrogen peroxide -> formaldehyde + 2 H2O  (cytosol)
   Genes: (E_fasciculatus_M_contig298_9776_1 and E_fasciculatus_M_contig138_3155_1 and E_fasciculatus_M_contig281_9354_1 and E_fasciculatus_M_contig298_9777_1 and E_fasciculatus_M_contig56_14898_1 and E_fasciculatus_M_contig56_14897_1 and E_fasciculatus_M_contig21_7051_1 and E_fasciculatus_M_contig298_9775_1 and E_fasciculatus_M_contig179_5296_1) or (E_fasciculatus_M_contig101_813_1) or (E_fasciculatus_M_contig56_14897_1) or (E_fasciculatus_M_contig56_14891_1 and E_fasciculatus_M_contig56_14892_1) or (E_fasciculatus_M_contig193_6054_1) or (E_fasciculatus_M_contig89_18330_1) or (E_fasciculatus_M_contig21_7051_1)

485. anthraniloyl-CoA:methanol O-anthraniloyltransferase
   anthraniloyl-CoA + methanol <-> coenzyme A + O-methyl anthranilate  (cytosol)
   Genes: E_fasciculatus_M_contig18_5391_1

486. (6-4) PHR
   a (6-4) photoproduct (in DNA) + hν -> two adjacent pyrimidine nucleosides in DNA  (cytosol)
   Genes: E_fasciculatus_M_contig123_2287_1

487. RXN-10857
   7,8-dihydromonapterin -> glycolaldehyde + 6-(hydroxymethyl)-7,8-dihydropterin  (cytosol)
   Genes: E_fasciculatus_M_contig151_4054_1

488. Sinapate:CoA ligase (AMP-forming)
   sinapate + coenzyme A + ATP -> sinapoyl-CoA + AMP + diphosphate  (cytosol)
   Genes: E_fasciculatus_M_contig29_9552_1

489. RXN-13728
   sinapoyl-CoA + 16-hydroxypalmitate <-> coenzyme A + 16-sinapoyloxypalmitate  (cytosol)
   Genes: E_fasciculatus_M_contig2_6419_1

490. D-myo-Inositol 1,3,4-trisphosphate 1-phosphohydrolase
   D-myo-inositol (1,3,4)-trisphosphate + H2O -> phosphate + D-myo-inositol (3,4)-bisphosphate  (cytosol)
   Genes: (E_fasciculatus_M_contig7_16570_1) or (E_fasciculatus_M_contig5_14107_1) or (E_fasciculatus_M_contig53_14475_1) or (E_fasciculatus_M_contig5_14107_1 and E_fasciculatus_M_contig50_14192_1)

491. D-myo-Inositol-3,4-bisphosphate 4-phosphohydrolase
   D-myo-inositol (3,4)-bisphosphate + H2O -> 1D-myo-inositol 3-monophosphate + phosphate  (cytosol)
   Genes: E_fasciculatus_M_contig144_3576_1

492. RXN-10948
   D-myo-inositol (4,5)-bisphosphate + ATP -> D-myo-inositol (1,4,5)-trisphosphate + ADP + H+  (cytosol)
   Genes: E_fasciculatus_M_contig169_4869_1

493. ATP:1D-myo-inositol-1,4,5-trisphosphate 3,6-phosphotransferase
   2 ATP + D-myo-inositol (1,4,5)-trisphosphate -> D-myo-inositol 1,3,4,5,6-pentakisphosphate + 2 ADP + 2 H+  (cytosol)
   Genes: E_fasciculatus_M_contig169_4869_1

494. RXN-10963
   a diphospho-1D-myo-inositol tetrakisphosphate + H2O <-> D-myo-inositol 1,3,4,5,6-pentakisphosphate + phosphate + H+  (cytosol)
   Genes: (E_fasciculatus_M_contig61_15663_1) or (E_fasciculatus_M_contig61_15664_1) or (E_fasciculatus_M_contig30_10227_1) or (E_fasciculatus_M_contig61_15664_1 and E_fasciculatus_M_contig61_15663_1) or (E_fasciculatus_M_contig91_18633_1)

495. myo-Inositol 1-phosphate phosphahydrolase
   a myo-inositol monophosphate + H2O -> myo-inositol + phosphate  (cytosol)
   Genes: (E_fasciculatus_M_contig6_15472_1) or (E_fasciculatus_M_contig3_9989_1) or (E_fasciculatus_M_contig64_15973_1) or (E_fasciculatus_M_contig13_2739_1 and E_fasciculatus_M_contig153_4136_1) or (E_fasciculatus_M_contig53_14475_1)

496. RXN-20525
   a CDP-1-acyl-2-arachidonoyl-glycerol + myo-inositol -> a 1-acyl-2-arachidonoyl-phosphatidylinositol + CMP + H+  (cytosol)
   Genes: (E_fasciculatus_M_contig9_18530_1) or (E_fasciculatus_M_contig271_9084_1) or (E_fasciculatus_M_contig271_9084_1 and E_fasciculatus_M_contig9_18530_1)

497. RXN-20526
   a 1-acyl-2-arachidonoyl-phosphatidylinositol + ATP -> a 1-acyl-2-arachidonoyl-phosphatidylinositol 4-phosphate + ADP + H+  (cytosol)
   Genes: (E_fasciculatus_M_contig25_8410_1) or (E_fasciculatus_M_contig184_5579_1) or (E_fasciculatus_M_contig19_5853_1) or (E_fasciculatus_M_contig113_1611_1) or (E_fasciculatus_M_contig17_4923_1) or (E_fasciculatus_M_contig453_13385_1) or (E_fasciculatus_M_contig113_1632_1) or (E_fasciculatus_M_contig222_7503_1 and E_fasciculatus_M_contig222_7502_1) or (E_fasciculatus_M_contig25_8410_1 and E_fasciculatus_M_contig113_1611_1) or (E_fasciculatus_M_contig390_12076_1)